A KEGG organism pathway
Organism: Methanothermobacter sp. THM-1 (Prokaryotes > Archaea > Methanobacteriota > Methanothermobacter)
Projected from a reference pathway through KEGG orthologs, so not all of it need apply to this organism.

Reaction sequence 1
(1) UDP-glucose <=> UDP-alpha-D-galactose (R00291, EC 5.1.3.2). Catalysed by UDP-glucose 4-epimerase: galE (FZP57_04785).
(2) UDP-alpha-D-galactose <=> UDP-alpha-D-galactofuranose (R00505, EC 5.4.99.9). Catalysed by UDP-galactopyranose mutase: glf (FZP57_03520).

Further reactions
* D-Glucose 1-phosphate <=> UDP-glucose. UTP + D-Glucose 1-phosphate <=> Diphosphate + UDP-glucose (R00289, EC 2.7.7.9). Catalysed by UTP--glucose-1-phosphate uridylyltransferase: galU (FZP57_04800).
* D-Glucose 1-phosphate <=> alpha-D-Glucose 6-phosphate (R00959, EC 5.4.2.2). Catalysed by phosphomannomutase / phosphoglucomutase: glmM (FZP57_00545), FZP57_01385.

Compounds on the reference map, across all species
UDP-glucose; D-Glucose; UDP-alpha-D-galactose; D-Fructose 6-phosphate; Sucrose; D-Fructose; D-Glucose 1-phosphate; Glycerone phosphate; Glycerol; D-Glyceraldehyde 3-phosphate; D-Galactose; myo-Inositol; D-Mannose; Lactose; alpha-D-Glucose; alpha-D-Galactose 1-phosphate; Raffinose; D-Glyceraldehyde; alpha-D-Glucose 6-phosphate; D-Sorbitol; D-Tagatose; D-Galactonate; alpha-D-Galactose; D-Tagatose 6-phosphate; D-Galactose 6-phosphate; N-Acetyl-D-galactosamine; 2-Dehydro-3-deoxy-D-galactonate; alpha-D-Galactosyl-(1->3)-1D-myo-inositol; 2-Dehydro-3-deoxy-6-phospho-D-galactonate; Stachyose; Galactitol; D-Galactosamine; D-Galactono-1,5-lactone; D-Galactono-1,4-lactone; UDP-alpha-D-galactofuranose; D-Tagatose 1,6-bisphosphate; Lactose 6'-phosphate; Melibiitol; Epimelibiose; 3-beta-D-Galactosyl-sn-glycerol; Melibiose; D-Gal alpha 1->6D-Gal alpha 1->6D-Glucose; Galactan; Galactitol 1-phosphate; N-Acetyl-D-galactosamine 6-phosphate; D-Galactosamine 6-phosphate

This pathway is Galactose metabolism - Methanothermobacter sp. THM-1.
KEGG pathway mthm00052
Class: Metabolism > Carbohydrate metabolism

Modules complete in this genome
* UDP-Galf biosynthesis, UDP-Glc => UDP-Galf (M01004)

Related pathways
* Glycolysis / Gluconeogenesis; Pentose phosphate pathway; Pentose and glucuronate interconversions; Fructose and mannose metabolism; Amino sugar and nucleotide sugar metabolism
